Organism: Thalassospira xiamenensis M-5 DSM 17429, genome GCF_000300235.2 (Alphaproteobacteria); 1 of 2 orthologous groups of one pathway present.

- AceB, Malate synthase (COG2225; EC 2.3.3.9): TH3_RS01160 (WP_007089239.1, 730 aa)
Not found in this genome: AceA (COG2224)

Pathway or system: TCA cycle, glyoxylate bypass.
